Glyoxylate and dicarboxylate metabolism - Zalophus californianus (California sea lion)
KEGG pathway zca00630
Organism: Zalophus californianus (California sea lion) (Eukaryotes > Animals > Mammals > Carnivora)
Projected from a reference pathway through KEGG orthologs, so not all of it need apply to this organism.
Class: Metabolism > Carbohydrate metabolism

Propanoyl-CoA metabolism, propanoyl-CoA => succinyl-CoA (module M00741, complete in this genome):
(1) Propanoyl-CoA => (S)-Methylmalonyl-CoA. ATP + Propanoyl-CoA + HCO3- <=> ADP + Orthophosphate + (S)-Methylmalonyl-CoA (R01859, EC 6.4.1.3). Catalysed by propionyl-CoA carboxylase alpha subunit: PCCA (113919302); propionyl-CoA carboxylase beta subunit: PCCB (113918023).
(2) (S)-Methylmalonyl-CoA => (R)-Methylmalonyl-CoA. (R)-Methylmalonyl-CoA <=> (S)-Methylmalonyl-CoA (R02765, EC 5.1.99.1). Catalysed by methylmalonyl-CoA/ethylmalonyl-CoA epimerase: MCEE (113909629).
(3) (R)-Methylmalonyl-CoA <=> Succinyl-CoA (R00833, EC 5.4.99.2). Catalysed by methylmalonyl-CoA mutase: MMUT (113927016).

Photorespiration (module M00532, partly present):
(1) D-Ribulose 1,5-bisphosphate => 2-Phosphoglycolate + 3-Phospho-D-glycerate. Reaction R03140. No gene is listed for this step.
(2) 2-Phosphoglycolate => Glycolate. 2-Phosphoglycolate + H2O <=> Glycolate + Orthophosphate (R01334, EC 3.1.3.18). Catalysed by phosphoglycolate phosphatase: PGP (113933496).
(3) Glycolate + Oxygen <=> Glyoxylate + Hydrogen peroxide (R00475, EC 1.1.3.15). Catalysed by (S)-2-hydroxy-acid oxidase: HAO2 (113909466), HAO1 (113938643).
(4) Hydrogen peroxide => Oxygen. 2 Hydrogen peroxide <=> Oxygen + 2 H2O (R00009, EC 1.11.1.6). Catalysed by catalase: CAT (113915434).
(5) From the product of step 3: Glyoxylate + L-Glutamate => 2-Oxoglutarate + Glycine. Glycine + 2-Oxoglutarate <=> Glyoxylate + L-Glutamate (R00372, EC 2.6.1.44). Catalysed by alanine-glyoxylate transaminase / (R)-3-amino-2-methylpropionate-pyruvate transaminase: AGXT2 (113929184); alanine-glyoxylate transaminase / serine-glyoxylate transaminase / serine-pyruvate transaminase: AGXT (113919965).
  Alternative to step 5: Glyoxylate => Glycine. L-Alanine + Glyoxylate <=> Pyruvate + Glycine (R00369, EC 2.6.1.44). Catalysed by alanine-glyoxylate transaminase / (R)-3-amino-2-methylpropionate-pyruvate transaminase: AGXT2; alanine-glyoxylate transaminase / serine-glyoxylate transaminase / serine-pyruvate transaminase: AGXT.
(6) Glycine => L-Serine. 5,10-Methylenetetrahydrofolate + Glycine + H2O <=> Tetrahydrofolate + L-Serine (R00945, EC 2.1.2.1). Catalysed by glycine hydroxymethyltransferase: SHMT1 (113908024), 113914494, SHMT2 (113921915).
(7) L-Serine + Glyoxylate <=> Hydroxypyruvate + Glycine (R00588, EC 2.6.1.45). Catalysed by alanine-glyoxylate transaminase / serine-glyoxylate transaminase / serine-pyruvate transaminase: AGXT.
(8) Hydroxypyruvate => D-Glycerate. D-Glycerate + NAD+ <=> Hydroxypyruvate + NADH + H+ (R01388, EC 1.1.1.81). Catalysed by glyoxylate/hydroxypyruvate reductase: GRHPR (113934877). Alternatively: D-Glycerate + NADP+ <=> Hydroxypyruvate + NADPH + H+ (R01392, EC 1.1.1.79, 1.1.1.81). Catalysed by glyoxylate/hydroxypyruvate reductase: GRHPR.
(9) D-Glycerate => 3-Phospho-D-glycerate. Reaction R01514. No gene is listed for this step.
(10) From the product of step 7: Glycine => Ammonia. Glycine + Tetrahydrofolate + NAD+ <=> 5,10-Methylenetetrahydrofolate + Ammonia + CO2 + NADH + H+ (R01221, EC 1.4.1.27). Catalysed by glycine cleavage system P protein (glycine dehydrogenase): GLDC (113934774); dihydrolipoyl dehydrogenase: DLD (113911884), 113929215; glycine cleavage system T protein (aminomethyltransferase): AMT (113916292); glycine cleavage system H protein: 113913766, 113925247, 113930864, GCSH (113936036), 113938199.

Glyoxylate cycle (module M00012, partly present):
(1) Acetyl-CoA + Oxaloacetate <=> Citrate. Citrate + CoA <=> Acetyl-CoA + H2O + Oxaloacetate (R00351, EC 2.3.3.1). Catalysed by citrate synthase: CS (113922177).
(2) Citrate <=> cis-Aconitate. Citrate <=> cis-Aconitate + H2O (R01325, EC 4.2.1.3). Catalysed by aconitate hydratase: ACO2 (113922531), ACO1 (113933995).
(3) cis-Aconitate <=> Isocitrate. Isocitrate <=> cis-Aconitate + H2O (R01900, EC 4.2.1.3). Catalysed by aconitate hydratase: ACO2, ACO1.
(4) Isocitrate => Glyoxylate. Reaction R00479. No gene is listed for this step.
(5) Acetyl-CoA + Glyoxylate => (S)-Malate. Reaction R00472 or R00473 then R10612. No gene is listed for this step.
(6) (S)-Malate <=> Oxaloacetate. (S)-Malate + NAD+ <=> Oxaloacetate + NADH + H+ (R00342, EC 1.1.1.37). Catalysed by malate dehydrogenase: MDH1 (113937827); malate dehydrogenase: 113915766, 113927130, MDH2 (113932998), 118357247.

Further reactions:
  Acetyl-CoA => Acetoacetyl-CoA. 2 Acetyl-CoA <=> CoA + Acetoacetyl-CoA (R00238, EC 2.3.1.9). Catalysed by acetyl-CoA C-acetyltransferase: ACAT1 (113914278), ACAT2 (113926664).
  (2S)-Ethylmalonyl-CoA <=> (2R)-Ethylmalonyl-CoA (R09979, EC 5.1.99.1). Catalysed by methylmalonyl-CoA/ethylmalonyl-CoA epimerase: MCEE.
  Glycolate <=> Glyoxylate. Glycolate + NADP+ <=> Glyoxylate + NADPH + H+ (R00465, EC 1.1.1.79). Catalysed by glyoxylate/hydroxypyruvate reductase: GRHPR.
  L-Glutamate => L-Glutamine. ATP + L-Glutamate + Ammonia <=> ADP + Orthophosphate + L-Glutamine (R00253, EC 6.3.1.2). Catalysed by glutamine synthetase: GLUL (113932044).
  Hydroxypyruvate <=> 2-Hydroxy-3-oxopropanoate (R01394, EC 5.3.1.22). Catalysed by hydroxypyruvate isomerase: HYI (113927748).
  D-Glycerate => 2-Phospho-D-glycerate. D-Glycerate + ATP <=> 2-Phospho-D-glycerate + ADP (R08572, EC 2.7.1.165). Catalysed by glycerate 2-kinase: GLYCTK (113916069).
  Acetate => Acetyl-CoA. ATP + Acetate + CoA <=> AMP + Diphosphate + Acetyl-CoA (R00235, EC 6.2.1.1). Catalysed by acetyl-CoA synthetase: ACSS2 (113937107), ACSS1 (113937142).
  4-Hydroxy-2-oxoglutarate <=> Pyruvate + Glyoxylate (R00470, EC 4.1.3.16). Catalysed by 4-hydroxy-2-oxoglutarate aldolase: HOGA1 (113919122).
  N-Formylderivatives => Formate. L-Formylkynurenine + H2O <=> Formate + L-Kynurenine (R01959, EC 3.5.1.9). Catalysed by arylformamidase: AFMID (113907883).

Compounds on the reference map, across all species:
Oxygen; CO2; Ammonia; Pyruvate; Acetyl-CoA; L-Glutamate; 2-Oxoglutarate; Hydrogen peroxide; Acetate; Oxaloacetate; Glycine; Succinate; Glyoxylate; L-Aspartate; Formate; L-Glutamine; L-Serine; Succinyl-CoA; Propanoyl-CoA; Glycerone phosphate; Butanoyl-CoA; (S)-Malate; Citrate; Glycolate; Hydroxypyruvate; 3-Phospho-D-glycerate; Oxalate; D-Glycerate; Glycolaldehyde; Isocitrate; Oxalyl-CoA; Acetoacetyl-CoA; cis-Aconitate; meso-Tartaric acid; 2-Phospho-D-glycerate; (S)-Methylmalonyl-CoA; Formyl-CoA; Crotonoyl-CoA; Pentanoyl-CoA; (R,R)-Tartaric acid; Dihydroxyfumarate; 2-Phosphoglycolate; 4-Hydroxy-2-oxoglutarate; 2-Hydroxy-3-oxopropanoate; D-Ribulose 1,5-bisphosphate; (R)-Methylmalonyl-CoA; Ethylene glycol; Mesaconate; 3-Ethylmalate; 3-Oxalomalate; 3-Propylmalate; Formyl phosphate; 2-Hydroxy-3-oxoadipate; 2-Hydroxy-3-oxosuccinate; trans-2,3-Epoxysuccinate; (R)-3-Hydroxybutanoyl-CoA; L-threo-3-Methylaspartate; L-Malyl-CoA; Iminoaspartate; L-erythro-3-Methylmalyl-CoA; 2-Methylfumaryl-CoA; N-Formylderivatives; (2S)-Ethylmalonyl-CoA; (2S)-Methylsuccinyl-CoA; D-erythro-3-Hydroxyaspartate; (2R)-Ethylmalonyl-CoA; D-Ribulose 1-phosphate

Modules complete in this genome:
  Propanoyl-CoA metabolism, propanoyl-CoA => succinyl-CoA (M00741)
  Glycine cleavage system (M00621)

Related pathways:
  Glycolysis / Gluconeogenesis; Citrate cycle (TCA cycle); Pentose phosphate pathway; Ascorbate and aldarate metabolism; Fatty acid degradation; Purine metabolism; Alanine, aspartate and glutamate metabolism; Glycine, serine and threonine metabolism; Cysteine and methionine metabolism; Pyruvate metabolism; Vitamin B6 metabolism; Nitrogen metabolism
